Organism: Terracoccus luteus. Proteins placed by automatic annotation (unreviewed entries).

Sub-pathway: L-glutamate 5-semialdehyde from L-glutamate
Step 1 of 2: glutamate 5-kinase (EC 2.7.2.11). Genes: proB (DFJ68_0489, A0A495XWH1)
  L-glutamate + ATP = L-glutamyl 5-phosphate + ADP [RHEA:14877]
Step 2 of 2: glutamate-5-semialdehyde dehydrogenase (EC 1.2.1.41). Genes: proA (DFJ68_0490, A0A495XSG4)
  L-glutamate 5-semialdehyde + phosphate + NADP(+) = L-glutamyl 5-phosphate + NADPH + H(+) [RHEA:19541]

Sub-pathway: L-proline from L-glutamate 5-semialdehyde
Step 1 of 1: pyrroline-5-carboxylate reductase (EC 1.5.1.2). Genes: proC (DFJ68_2382, A0A495Y3Q0)
  L-proline + NADP(+) = (S)-1-pyrroline-5-carboxylate + NADPH + 2 H(+) [RHEA:14109]
  L-proline + NAD(+) = (S)-1-pyrroline-5-carboxylate + NADH + 2 H(+) [RHEA:14105]

Pathway: L-proline biosynthesis (amino-acid biosynthesis) in Terracoccus luteus.
